AGORA2 Lysinibacillus sphaericus OT4b25: Arginine and proline metabolism
Organism: Lysinibacillus sphaericus OT4b25
30 reactions and 39 genes.
Reactions are grouped by the subsystem they have in other AGORA2 strains.

1. trans-4-Hydroxy-L-proline 2-epimerase, EC 5.1.1.8
   trans-4-hydroxy-L-proline ⇌ cis-4-Hydroxy-D-proline  (cytoplasm)
   Genes: Lysinibacillus_sphaericus_OT4b25__.RAST.CDS.1080

2. cis-4-Hydroxy-D-proline:oxygen oxidoreductase (deaminating), EC 1.4.3.3
   cis-4-Hydroxy-D-proline + O2 → 1-Pyrroline-4-hydroxy-2-carboxylate + Hydrogen peroxide + H+  (cytoplasm)
   Genes: Lysinibacillus_sphaericus_OT4b25__.RAST.CDS.1079

3. 1-Pyrroline-4-hydroxy-2-carboxylate aminohydrolase (decyclizing), EC 3.5.4.22
   1-Pyrroline-4-hydroxy-2-carboxylate + H2O + H+ ⇌ 2,5-Dioxopentanoate + Ammonium  (cytoplasm)
   Genes: Lysinibacillus_sphaericus_OT4b25__.RAST.CDS.1082

4. 5-deoxyadenosine nuclosidase
   5-Deoxyadenosine + H2O → 5-deoxyribose + Adenine  (cytoplasm)

5. acetylornithine transaminase, EC 2.6.1.11
   N(2)-acetyl-L-ornithine + 2-Oxoglutarate ⇌ 2-acetamido-5-oxopentanoate + L-glutamate  (cytoplasm)
   Genes: Lysinibacillus_sphaericus_OT4b25__.RAST.CDS.1685

6. glutamate 5-kinase, EC 2.7.2.11
   ATP + L-glutamate → ADP + L-Glutamate 5-phosphate  (cytoplasm)
   Genes: Lysinibacillus_sphaericus_OT4b25__.RAST.CDS.3637

7. Glutamate-5-semialdehyde dehydrogenase, reversible, EC 1.2.1.41
   L-Glutamate 5-phosphate + H+ + NADPH ⇌ L-Glutamate 5-semialdehyde + NADP+ + phosphate  (cytoplasm)
   Genes: Lysinibacillus_sphaericus_OT4b25__.RAST.CDS.3638

8. ornithine transacetylase, EC 2.3.1.35
   N(2)-acetyl-L-ornithine + L-glutamate ⇌ N-acetyl-L-glutamate(2-) + Ornithine  (cytoplasm)
   Genes: Lysinibacillus_sphaericus_OT4b25__.RAST.CDS.1683

9. acetylglutamate kinase, EC 2.7.2.8
   N-acetyl-L-glutamate(2-) + ATP → N-acetyl-L-gamma-glutamyl phosphate(3-) + ADP  (cytoplasm)
   Genes: Lysinibacillus_sphaericus_OT4b25__.RAST.CDS.1684

10. ornithine transaminase, EC 2.6.1.13
   2-Oxoglutarate + Ornithine → L-Glutamate 5-semialdehyde + L-glutamate  (cytoplasm)
   Genes: Lysinibacillus_sphaericus_OT4b25__.RAST.CDS.1581

11. allophanate hydrolase, EC 3.5.1.54
   Allophanate + H2O + 3 H+ → 2 CO2 + 2 Ammonium  (cytoplasm)
   Genes: Lysinibacillus_sphaericus_OT4b25__.RAST.CDS.3739 and Lysinibacillus_sphaericus_OT4b25__.RAST.CDS.3740

12. amidase, EC 3.5.1.4
   4-Guanidinobutanamide + H2O → 4-Guanidinobutanoate + Ammonium  (cytoplasm)
   Genes: Lysinibacillus_sphaericus_OT4b25__.RAST.CDS.204

13. amidase, EC 3.5.1.4
   H2O + 2-Phenylacetamide → Ammonium + phenylacetate  (cytoplasm)
   Genes: Lysinibacillus_sphaericus_OT4b25__.RAST.CDS.204

14. amidase, EC 3.5.1.4
   Acetamide + H2O → Acetate + Ammonium  (cytoplasm)
   Genes: Lysinibacillus_sphaericus_OT4b25__.RAST.CDS.204

15. amidase, EC 3.5.1.4
   Acrylamide + H2O → acrylate + Ammonium  (cytoplasm)
   Genes: Lysinibacillus_sphaericus_OT4b25__.RAST.CDS.204

16. Arginine deiminase, EC 3.5.3.6
   L-arginine + H2O → L-citrulline + Ammonium  (cytoplasm)
   Genes: Lysinibacillus_sphaericus_OT4b25__.RAST.CDS.3808

17. arginine decarboxylase, EC 4.1.1.19
   L-arginine + H+ → agmatinium(2+) + CO2  (cytoplasm)
   Genes: Lysinibacillus_sphaericus_OT4b25__.RAST.CDS.4477

18. agmatinase, EC 3.5.3.11
   agmatinium(2+) + H2O → Putrescine + Urea  (cytoplasm)
   Genes: Lysinibacillus_sphaericus_OT4b25__.RAST.CDS.166

19. urease, EC 3.5.1.5
   H2O + 2 H+ + Urea → CO2 + 2 Ammonium  (cytoplasm)
   Genes: (Lysinibacillus_sphaericus_OT4b25__.RAST.CDS.3171 and Lysinibacillus_sphaericus_OT4b25__.RAST.CDS.3170 and Lysinibacillus_sphaericus_OT4b25__.RAST.CDS.3169) or (Lysinibacillus_sphaericus_OT4b25__.RAST.CDS.3166 and Lysinibacillus_sphaericus_OT4b25__.RAST.CDS.3165 and Lysinibacillus_sphaericus_OT4b25__.RAST.CDS.3168 and Lysinibacillus_sphaericus_OT4b25__.RAST.CDS.3167)

20. Carbamate kinase, EC 2.7.2.2
   ATP + CO2 + Ammonium ⇌ ADP + Carbamoyl phosphate + 2 H+  (cytoplasm)
   Genes: Lysinibacillus_sphaericus_OT4b25__.RAST.CDS.2972

21. L-Erythro-4-Hydroxyglutamate:2-Oxoglutarate Aminotransferase, EC 2.6.1.1
   2-Oxoglutarate + erythro-4-hydroxy-L-glutamate(1-) → 4-hydroxy-2-oxoglutarate(2-) + L-glutamate  (cytoplasm)
   Genes: Lysinibacillus_sphaericus_OT4b25__.RAST.CDS.898 or Lysinibacillus_sphaericus_OT4b25__.RAST.CDS.2839 or Lysinibacillus_sphaericus_OT4b25__.RAST.CDS.3793 or Lysinibacillus_sphaericus_OT4b25__.RAST.CDS.2408 or Lysinibacillus_sphaericus_OT4b25__.RAST.CDS.2965 or Lysinibacillus_sphaericus_OT4b25__.RAST.CDS.2988 or Lysinibacillus_sphaericus_OT4b25__.RAST.CDS.841 or Lysinibacillus_sphaericus_OT4b25__.RAST.CDS.626

22. methylthioadenosine nucleosidase, EC 3.2.2.16
   5-Methylthioadenosine + H2O → 5-Methylthio-D-ribose + Adenine  (cytoplasm)
   Genes: (Lysinibacillus_sphaericus_OT4b25__.RAST.CDS.940 or Lysinibacillus_sphaericus_OT4b25__.RAST.CDS.2008) and (Lysinibacillus_sphaericus_OT4b25__.RAST.CDS.940 or Lysinibacillus_sphaericus_OT4b25__.RAST.CDS.2008)

23. Nitric Oxide Synthase (Intermediate Forming), EC 1.14.13.39
   L-arginine + H+ + NADPH + O2 → H2O + NADP+ + N-(omega)-Hydroxyarginine  (cytoplasm)
   Genes: Lysinibacillus_sphaericus_OT4b25__.RAST.CDS.391

24. N-(omega)-Hydroxyarginine,NADPH:oxygen oxidoreductase (nitric-oxide-forming), EC 1.14.13.165
   NADPH + 2 N-(omega)-Hydroxyarginine + 2 O2 → 2 L-citrulline + 2 H2O + H+ + NADP+ + 2 Nitric oxide  (cytoplasm)
   Genes: Lysinibacillus_sphaericus_OT4b25__.RAST.CDS.391

25. L-ProlineNADP+ 5-oxidoreductase, EC 1.5.1.2
   NADP+ + L-proline ⇌ 1-Pyrroline-5-carboxylate + 2 H+ + NADPH  (cytoplasm)
   Genes: Lysinibacillus_sphaericus_OT4b25__.RAST.CDS.2449

26. L-ProlineNAD+ 5-Oxidoreductase, EC 1.5.1.2, 1.5.99.8
   NAD+ + L-proline → 1-Pyrroline-5-carboxylate + 2 H+ + NADH  (cytoplasm)
   Genes: Lysinibacillus_sphaericus_OT4b25__.RAST.CDS.2449

27. Proline Dehydrogenase, EC 1.5.-.-, 1.5.99.8
   FAD + L-proline → 1-Pyrroline-5-carboxylate + FADH2 + H+  (cytoplasm)
   Genes: Lysinibacillus_sphaericus_OT4b25__.RAST.CDS.627 or Lysinibacillus_sphaericus_OT4b25__.RAST.CDS.1150 or Lysinibacillus_sphaericus_OT4b25__.RAST.CDS.4718

28. Proline dehydrogenase (trans-4-Hydroxy-L-proline), EC 1.5.99.8
   trans-4-hydroxy-L-proline + FAD ⇌ L-1-Pyrroline-3-hydroxy-5-carboxylate + FADH2 + H+  (cytoplasm)
   Genes: Lysinibacillus_sphaericus_OT4b25__.RAST.CDS.627 or Lysinibacillus_sphaericus_OT4b25__.RAST.CDS.4718 or Lysinibacillus_sphaericus_OT4b25__.RAST.CDS.1150

29. Spermidine acetyltransferase, EC 2.3.1.57
   Acetyl-CoA + Spermidine → N(1)-acetylspermidinium(2+) + CoA + H+  (cytoplasm)
   Genes: Lysinibacillus_sphaericus_OT4b25__.RAST.CDS.2605

30. Spermidine acetyltransferase (N8), EC 2.3.1.57, 2.6.1.29
   Acetyl-CoA + Spermidine → CoA + H+ + N(8)-acetylspermidinium(2+)  (cytoplasm)
   Genes: Lysinibacillus_sphaericus_OT4b25__.RAST.CDS.2605